Fructose and mannose metabolism - Geotalea daltonii
KEGG pathway geo00051
Organism: Geotalea daltonii (Prokaryotes > Bacteria > Thermodesulfobacteriota > Geotalea)
Derived from the reference map by orthology, which does not show that the pathway is active here.
Class: Metabolism > Carbohydrate metabolism

GDP-Man biosynthesis, Fru-6P => GDP-Man (module M01000, complete in this genome)
(1) D-Fructose 6-phosphate <=> D-Mannose 6-phosphate. D-Mannose 6-phosphate <=> D-Fructose 6-phosphate (R00772, EC 5.3.1.8). Catalysed by mannose-6-phosphate isomerase: Geob_1872.
(2) D-Mannose 6-phosphate <=> D-Mannose 1-phosphate (R01818, EC 5.4.2.8). Catalysed by mannose-1-phosphate guanylyltransferase / phosphomannomutase: Geob_1007.
(3) D-Mannose 1-phosphate => GDP-mannose. GTP + D-Mannose 1-phosphate <=> Diphosphate + GDP-mannose (R00885, EC 2.7.7.13). Catalysed by mannose-1-phosphate guanylyltransferase: Geob_1874; mannose-1-phosphate guanylyltransferase / phosphomannomutase: Geob_1007.

GDP-L-Fuc biosynthesis, GDP-Man => GDP-L-Fuc (module M01016, complete in this genome)
(1) GDP-mannose => GDP-4-dehydro-6-deoxy-D-mannose. GDP-mannose <=> GDP-4-dehydro-6-deoxy-D-mannose + H2O (R00888, EC 4.2.1.47). Catalysed by GDPmannose 4,6-dehydratase: gmd (Geob_2121).
(2) GDP-4-dehydro-6-deoxy-D-mannose => GDP-L-fucose. GDP-L-fucose + NADP+ <=> GDP-4-dehydro-6-deoxy-D-mannose + NADPH + H+ (R05692, EC 1.1.1.271). Catalysed by GDP-L-fucose synthase: fcl (Geob_2123).

Further reactions
* D-Fructose 6-phosphate => D-Fructose 1,6-bisphosphate. ATP + D-Fructose 6-phosphate <=> ADP + D-Fructose 1,6-bisphosphate (R00756, EC 2.7.1.11). Catalysed by 6-phosphofructokinase 1: pfk-2 (Geob_3464), pfk-3 (Geob_3759); ATP-dependent phosphofructokinase / diphosphate-dependent phosphofructokinase: pfk-1 (Geob_2879).
* D-Fructose 1,6-bisphosphate => D-Fructose 6-phosphate. D-Fructose 1,6-bisphosphate + H2O <=> D-Fructose 6-phosphate + Orthophosphate (R00762, EC 3.1.3.11). Catalysed by fructose-1,6-bisphosphatase I: fbp (Geob_2766).
* D-Fructose 6-phosphate <=> D-Fructose 1,6-bisphosphate. Diphosphate + D-Fructose 6-phosphate <=> Orthophosphate + D-Fructose 1,6-bisphosphate (R00764, EC 2.7.1.90). Catalysed by ATP-dependent phosphofructokinase / diphosphate-dependent phosphofructokinase: pfk-1.
* D-Fructose 1,6-bisphosphate <=> D-Glyceraldehyde 3-phosphate. D-Fructose 1,6-bisphosphate <=> Glycerone phosphate + D-Glyceraldehyde 3-phosphate (R01068, EC 4.1.2.13). Catalysed by fructose-bisphosphate aldolase, class II: Geob_1850.
* D-Glyceraldehyde 3-phosphate <=> Glycerone phosphate (R01015, EC 5.3.1.1). Catalysed by triosephosphate isomerase (TIM): tpi (Geob_2899).
* D-Fructose 1-phosphate <=> Glycerone phosphate + D-Glyceraldehyde (R02568, EC 4.1.2.13). Catalysed by fructose-bisphosphate aldolase, class II: Geob_1850.
* D-Mannose => D-Mannose 6-phosphate. Protein N(pi)-phospho-L-histidine + D-Mannose <=> Protein histidine + D-Mannose 6-phosphate (R02630, EC 2.7.1.191). Catalysed by mannose PTS system EIIA component: Geob_2285.
* D-Allose 6-phosphate <=> D-Allulose 6-phosphate (R09030, EC 5.3.1.6). Catalysed by ribose 5-phosphate isomerase B: rpiB (Geob_2617).

Modules complete in this genome
* GDP-L-Fuc biosynthesis, GDP-Man => GDP-L-Fuc (M01016)
* GDP-Man biosynthesis, Fru-6P => GDP-Man (M01000)
